Organism: Mus musculus (translated from human by orthology)
Evidence: text mining, prediction, high-throughput screens or automatic expansion of pathway diagrams; not curated as such by hand

Text-mined or predicted regulation:
- Dnmt3b (DNA (cytosine-5)-methyltransferase 3B) induces transcription of [this gene product] [ExTRI; PMID 20847044]
- Transcription factors without a cited paper, each regulates transcription of [this gene product]: Cebpa, Ctcf, E2f4, Esr1, Ets1, Fos, Hnf4a, Mitf, Stat1, Tfap2c [PAZAR, DoRothEA confidence D]; Gabpa [ENCODE-proximal]; Glyr1, Mxi1, Zbtb33, Zfx [ReMap, DoRothEA confidence D]

Target: Cul4a
Identifier: Q3TCH7
Protein name: Cullin-4A